A KEGG organism pathway
Organism: Limosilactobacillus panis (Prokaryotes > Bacteria > Bacilli > Limosilactobacillus)
Derived from the reference map by orthology, which does not show that the pathway is active here.

Reactions:
* UDP-N-acetyl-alpha-D-glucosamine => UDP-N-acetyl-3-(1-carboxyvinyl)-D-glucosamine. Phosphoenolpyruvate + UDP-N-acetyl-alpha-D-glucosamine <=> UDP-N-acetyl-3-(1-carboxyvinyl)-D-glucosamine + Orthophosphate (R00660, EC 2.5.1.7). Catalysed by UDP-N-acetylglucosamine 1-carboxyvinyltransferase: KZE55_01935, murA (KZE55_03395).
* UDP-N-acetyl-3-(1-carboxyvinyl)-D-glucosamine => UDP-N-acetylmuramate. UDP-N-acetylmuramate + NAD+ <=> UDP-N-acetyl-3-(1-carboxyvinyl)-D-glucosamine + NADH + H+ (R03191, EC 1.3.1.98). Catalysed by UDP-N-acetylmuramate dehydrogenase: murB (KZE55_02925).
* UDP-N-acetylmuramate => UDP-N-acetylmuramoyl-L-alanine. ATP + UDP-N-acetylmuramate + L-Alanine <=> ADP + Orthophosphate + UDP-N-acetylmuramoyl-L-alanine (R03193, EC 6.3.2.8). Catalysed by UDP-N-acetylmuramate--alanine ligase: murC (KZE55_06825).
* UDP-N-acetylmuramoyl-L-alanine => UDP-N-acetylmuramoyl-L-alanyl-D-glutamate. ATP + UDP-N-acetylmuramoyl-L-alanine + D-Glutamate <=> ADP + Orthophosphate + UDP-N-acetylmuramoyl-L-alanyl-D-glutamate (R02783, EC 6.3.2.9). Catalysed by UDP-N-acetylmuramoylalanine--D-glutamate ligase: murD (KZE55_04025).
* UDP-N-acetylmuramoyl-L-alanyl-gamma-D-glutamyl-L-lysine + D-Alanyl-D-alanine => UDPMurNAc(oyl-L-Ala-D-gamma-Glu-L-Lys-D-Ala-D-Ala). ATP + UDP-N-acetylmuramoyl-L-alanyl-gamma-D-glutamyl-L-lysine + D-Alanyl-D-alanine <=> ADP + Orthophosphate + UDPMurNAc(oyl-L-Ala-D-gamma-Glu-L-Lys-D-Ala-D-Ala) (R04573, EC 6.3.2.10). Catalysed by UDP-N-acetylmuramoyl-tripeptide--D-alanyl-D-alanine ligase: KZE55_01965.
* UDPMurNAc(oyl-L-Ala-D-gamma-Glu-L-Lys-D-Ala-D-Ala) + di-trans,poly-cis-Undecaprenyl phosphate => MurAc(oyl-L-Ala-D-gamma-Glu-L-Lys-D-Ala-D-Ala)-diphospho-undecaprenol. UDPMurNAc(oyl-L-Ala-D-gamma-Glu-L-Lys-D-Ala-D-Ala) + di-trans,poly-cis-Undecaprenyl phosphate <=> UMP + MurAc(oyl-L-Ala-D-gamma-Glu-L-Lys-D-Ala-D-Ala)-diphospho-undecaprenol (R05629, EC 2.7.8.13). Catalysed by phospho-N-acetylmuramoyl-pentapeptide-transferase: mraY (KZE55_04020).
* MurAc(oyl-L-Ala-D-gamma-Glu-L-Lys-D-Ala-D-Ala)-diphospho-undecaprenol => Undecaprenyl-diphospho-N-acetylmuramoyl-(N-acetylglucosamine)-L-alanyl-gamma-D-glutamyl-L-lysyl-D-alanyl-D-alanine. MurAc(oyl-L-Ala-D-gamma-Glu-L-Lys-D-Ala-D-Ala)-diphospho-undecaprenol + UDP-N-acetyl-alpha-D-glucosamine <=> Undecaprenyl-diphospho-N-acetylmuramoyl-(N-acetylglucosamine)-L-alanyl-gamma-D-glutamyl-L-lysyl-D-alanyl-D-alanine + UDP (R05662, EC 2.4.1.227). Catalysed by UDP-N-acetylglucosamine--N-acetylmuramyl-(pentapeptide) pyrophosphoryl-undecaprenol N-acetylglucosamine transferase: murG (KZE55_04030).
* Undecaprenyl-diphospho-N-acetylmuramoyl-(N-acetylglucosamine)-L-alanyl-gamma-D-glutamyl-L-lysyl-D-alanyl-D-alanine => Undecaprenyl-diphospho-N-acetylmuramoyl-(N-acetylglucosamine)-L-alanyl-D-isoglutaminyl-L-lysyl-D-alanyl-D-alanine. ATP + Undecaprenyl-diphospho-N-acetylmuramoyl-(N-acetylglucosamine)-L-alanyl-gamma-D-glutamyl-L-lysyl-D-alanyl-D-alanine + Ammonia <=> ADP + Orthophosphate + Undecaprenyl-diphospho-N-acetylmuramoyl-(N-acetylglucosamine)-L-alanyl-D-isoglutaminyl-L-lysyl-D-alanyl-D-alanine (R05030, EC 6.3.5.13). Catalysed by lipid II isoglutaminyl synthase (glutamine-hydrolysing): KZE55_03300, KZE55_05520; lipid II isoglutaminyl synthase (glutamine-hydrolysing): KZE55_03305, KZE55_05525.
* UDP-N-acetylmuramoyl-L-alanyl-D-glutamate => UDP-N-acetylmuramoyl-L-alanyl-gamma-D-glutamyl-meso-2,6-diaminopimelate. ATP + UDP-N-acetylmuramoyl-L-alanyl-D-glutamate + meso-2,6-Diaminoheptanedioate <=> ADP + Orthophosphate + UDP-N-acetylmuramoyl-L-alanyl-gamma-D-glutamyl-meso-2,6-diaminopimelate (R02788, EC 6.3.2.13). Catalysed by UDP-N-acetylmuramoyl-L-alanyl-D-glutamate--2,6-diaminopimelate ligase: KZE55_09835.
* UDP-N-acetylmuramoyl-L-alanyl-gamma-D-glutamyl-meso-2,6-diaminopimelate + D-Alanyl-D-alanine => UDP-N-acetylmuramoyl-L-alanyl-D-glutamyl-6-carboxy-L-lysyl-D-alanyl-D-alanine. ATP + UDP-N-acetylmuramoyl-L-alanyl-gamma-D-glutamyl-meso-2,6-diaminopimelate + D-Alanyl-D-alanine <=> ADP + Orthophosphate + UDP-N-acetylmuramoyl-L-alanyl-D-glutamyl-6-carboxy-L-lysyl-D-alanyl-D-alanine (R04617, EC 6.3.2.10). Catalysed by UDP-N-acetylmuramoyl-tripeptide--D-alanyl-D-alanine ligase: KZE55_01965.
* UDP-N-acetylmuramoyl-L-alanyl-D-glutamyl-6-carboxy-L-lysyl-D-alanyl-D-alanine + di-trans,poly-cis-Undecaprenyl phosphate => Undecaprenyl-diphospho-N-acetylmuramoyl-L-alanyl-D-glutamyl-meso-2,6-diaminopimeloyl-D-alanyl-D-alanine. UDP-N-acetylmuramoyl-L-alanyl-D-glutamyl-6-carboxy-L-lysyl-D-alanyl-D-alanine + di-trans,poly-cis-Undecaprenyl phosphate <=> UMP + Undecaprenyl-diphospho-N-acetylmuramoyl-L-alanyl-D-glutamyl-meso-2,6-diaminopimeloyl-D-alanyl-D-alanine (R05630, EC 2.7.8.13). Catalysed by phospho-N-acetylmuramoyl-pentapeptide-transferase: mraY.
* Undecaprenyl-diphospho-N-acetylmuramoyl-L-alanyl-D-glutamyl-meso-2,6-diaminopimeloyl-D-alanyl-D-alanine => Undecaprenyl-diphospho-N-acetylmuramoyl-(N-acetylglucosamine)-L-alanyl-D-glutamyl-meso-2,6-diaminopimeloyl-D-alanyl-D-alanine. Undecaprenyl-diphospho-N-acetylmuramoyl-L-alanyl-D-glutamyl-meso-2,6-diaminopimeloyl-D-alanyl-D-alanine + UDP-N-acetyl-alpha-D-glucosamine <=> Undecaprenyl-diphospho-N-acetylmuramoyl-(N-acetylglucosamine)-L-alanyl-D-glutamyl-meso-2,6-diaminopimeloyl-D-alanyl-D-alanine + UDP (R05032, EC 2.4.1.227). Catalysed by UDP-N-acetylglucosamine--N-acetylmuramyl-(pentapeptide) pyrophosphoryl-undecaprenol N-acetylglucosamine transferase: murG.
* UDP-N-acetyl-3-(1-carboxyvinyl)-D-glucosamine => UDP-N-acetylmuramate. UDP-N-acetylmuramate + NADP+ <=> UDP-N-acetyl-3-(1-carboxyvinyl)-D-glucosamine + NADPH + H+ (R03192, EC 1.3.1.98). Catalysed by UDP-N-acetylmuramate dehydrogenase: murB.
* D-Alanine <=> D-Alanyl-D-alanine. ATP + 2 D-Alanine <=> ADP + Orthophosphate + D-Alanyl-D-alanine (R01150, EC 6.3.2.4). Catalysed by D-alanine-D-alanine ligase: KZE55_03425.
* di-trans,poly-cis-Undecaprenol => di-trans,poly-cis-Undecaprenyl phosphate. ATP + di-trans,poly-cis-Undecaprenol <=> ADP + di-trans,poly-cis-Undecaprenyl phosphate (R05626, EC 2.7.1.66). Catalysed by undecaprenol kinase: KZE55_04930.
* trans,trans-Farnesyl diphosphate => di-trans,poly-cis-Undecaprenyl diphosphate. trans,trans-Farnesyl diphosphate + 8 Isopentenyl diphosphate <=> di-trans,poly-cis-Undecaprenyl diphosphate + 8 Diphosphate (R06447, EC 2.5.1.31). Catalysed by undecaprenyl diphosphate synthase: KZE55_04430.

Other genes on the map:
* KZE55_06075: PBP1A family penicillin-binding protein [K05366; EC 2.4.99.28, 3.4.16.4]
* KZE55_06895: PBP1A family penicillin-binding protein [K12555; EC 2.4.99.28, 3.4.16.4]
* KZE55_04015: penicillin-binding protein [K08724]
* KZE55_06635: penicillin-binding protein 2 [K21465]
* KZE55_08210: serine hydrolase [K07258; EC 3.4.16.4]
* KZE55_08840: serine hydrolase [K07258; EC 3.4.16.4]

The pathway described above: Peptidoglycan biosynthesis - Limosilactobacillus panis
KEGG pathway lpas00550
Class: Metabolism > Glycan biosynthesis and metabolism

Peptidoglycan is a macromolecule made of long aminosugar strands cross-linked by short peptides. It forms the cell wall in bacteria surrounding the cytoplasmic membrane. The glycan strands are typically comprised of repeating N-acetylglucosamine (GlcNAc) and N-acetylmuramic acid (MurNAc) disaccharides. Each MurNAc is linked to a peptide of three to five amino acid residues. Disaccharide subunits are first assembled on the cytoplasmic side of the bacterial membrane on a polyisoprenoid anchor (lipid I and II). Polymerization of disaccharide subunits by transglycosylases and cross-linking of glycan strands by transpeptidases occur on the other side of the membrane. Bacterial cell wall biosynthesis inhibitors form a major class of antibiotics.
